Pathway: Inositol phosphate metabolism - Pandoraea commovens
KEGG pathway pcom00562
Organism: Pandoraea commovens (Prokaryotes > Bacteria > Betaproteobacteria > Pandoraea)
Derived from the reference map by orthology, which does not show that the pathway is active here.
Class: Metabolism > Carbohydrate metabolism

Reactions:
  1D-myo-Inositol 3-phosphate => myo-Inositol. 1D-myo-Inositol 3-phosphate + H2O <=> myo-Inositol + Orthophosphate (R01187, EC 3.1.3.25). Catalysed by myo-inositol-1(or 4)-monophosphatase: NTU39_09315, NTU39_10710, NTU39_13910.
  1-Phosphatidyl-D-myo-inositol => Inositol 1-phosphate. 1-Phosphatidyl-D-myo-inositol + H2O <=> Inositol 1-phosphate + 1,2-Diacyl-sn-glycerol (R03332, EC 4.6.1.13). Catalysed by 1-phosphatidylinositol phosphodiesterase: NTU39_09310.
  Inositol 1-phosphate => myo-Inositol. Inositol 1-phosphate + H2O <=> myo-Inositol + Orthophosphate (R01185, EC 3.1.3.25). Catalysed by myo-inositol-1(or 4)-monophosphatase: NTU39_09315, NTU39_10710, NTU39_13910.
  3-Oxopropanoate => Acetyl-CoA. 3-Oxopropanoate + CoA + NAD+ <=> Acetyl-CoA + CO2 + NADH + H+ (R00705, EC 1.2.1.18, 1.2.1.27). Catalysed by malonate-semialdehyde dehydrogenase (acetylating) / methylmalonate-semialdehyde dehydrogenase: NTU39_01890, NTU39_22765, NTU39_26625.
  3-Oxopropanoate => Acetyl-CoA. 3-Oxopropanoate + CoA + NADP+ <=> Acetyl-CoA + CO2 + NADPH + H+ (R00706, EC 1.2.1.18). Catalysed by malonate-semialdehyde dehydrogenase (acetylating) / methylmalonate-semialdehyde dehydrogenase: NTU39_01890, NTU39_22765, NTU39_26625.
  Glycerone phosphate => D-Glyceraldehyde 3-phosphate. D-Glyceraldehyde 3-phosphate <=> Glycerone phosphate (R01015, EC 5.3.1.1). Catalysed by triosephosphate isomerase (TIM): tpiA (NTU39_10265).
  myo-Inositol 4-phosphate => myo-Inositol. myo-Inositol 4-phosphate + H2O <=> myo-Inositol + Orthophosphate (R01186, EC 3.1.3.25). Catalysed by myo-inositol-1(or 4)-monophosphatase: NTU39_09315, NTU39_10710, NTU39_13910.
  Phytic acid => Inositol 1,2,3,5,6-pentakisphosphate. Phytic acid + H2O <=> Inositol 1,2,3,5,6-pentakisphosphate + Orthophosphate (R03372, EC 3.1.3.26). Catalysed by 4-phytase / acid phosphatase: NTU39_04140.
